Viral life cycle - HIV-1 - Bicyclus anynana (squinting bush brown)
KEGG pathway bany03250
Organism: Bicyclus anynana (squinting bush brown) (Eukaryotes > Animals > Insects > Lepidoptera)
Genes are placed on KEGG's reference pathway by orthology. The organism may not use every step.
Class: Genetic Information Processing > Information processing in viruses

## Interactions and regulation (reference wiring, genes placed by orthology)
  Key: -> activation, -| inhibition, => induced expression, =| repressed expression, --- binding, -+- dissociation, ..> indirect effect, -/- lost interaction, ... state change.
  Hrs --- TSG101
  Tnpo-SR --- Cpsf6
  Cpsf6 --- Tnpo-SR
  Ran --- emb
  Cdk9 phosphorylates Nelf-A group (Nelf-A, NELF-B, TH1, Nelf-E) and spt4/Spt5

## Genes
  BicD (112047142): protein bicaudal [K18739]
  isoform: X1 [K18739]
  Jasper (112045945): PC4 and SFRS1-interacting protein [K25057]
  COMMD4 (112043384): putative peptidyl-prolyl cis-trans isomerase dodo isoform X2 [K09578; EC 5.2.1.8]
  112047841: uncharacterized protein LOC112047841 [K09578; EC 5.2.1.8]
  128199713: putative peptidyl-prolyl cis-trans isomerase dodo [K09578; EC 5.2.1.8]
  Snr1 (112050102): SWI/SNF-related matrix-associated actin-dependent regulator of chromatin subfamily [K11648]
  Cpsf6 (112051357): cleavage and polyadenylation specificity factor subunit 6 isoform X1 [K14398]
  Tnpo-SR (112048838): transportin-3 [K15436]
  112043285: E3 SUMO-protein ligase RanBP2 [K12172; EC 2.3.2.-]
  112046300: nuclear pore complex protein Nup153 [K14296]
  nej (112047417): histone lysine acetyltransferase CREBBP isoform X1 [K04498; EC 2.3.1.48]
  Gcn5 (112053184): histone acetyltransferase KAT2A isoform X1 [K06062; EC 2.3.1.48]
  Cdk9 (112045686): cyclin-dependent kinase 9 isoform X1 [K02211; EC 2.7.11.22, 2.7.11.23]
  CycT (112045933): cyclin-T isoform X2 [K15188]
  ear (112052189): protein AF-9 [K15187]
  Nelf-A (112055405): negative elongation factor [K15179]
  NELF-B (112051028): negative elongation factor [K15180]
  TH1 (112051234): negative elongation factor [K15181]
  Nelf-E (112044878): negative elongation factor E [K15182]
  spt4 (112043559): transcription elongation factor SPT4 [K15171]
  Spt5 (112050876): transcription elongation factor SPT5 [K15172]
  emb (112055817): exportin-1 [K14290]
  Ran (112047046): GTP-binding nuclear protein Ran [K07936]
  Fur1 (112054240): furin-like protease 1 isoform X1 [K01349; EC 3.4.21.75]
  Hrs (112049063): hepatocyte growth factor-regulated tyrosine kinase substrate isoform X1 [K12182]
  TSG101 (112046753): tumor susceptibility gene 101 protein [K12183]
  Vps20 (112050501): charged multivesicular body protein 6-A [K12195]
  shrb (112052548): charged multivesicular body protein 4c [K12194]
  ALiX (112050351): programmed cell death 6-interacting protein [K12200]
  Vps4 (112051598): vacuolar protein sorting-associated protein 4 [K12196]

## Related pathways
  Nucleocytoplasmic transport; Endocytosis
